Organism: Amycolatopsis thermoflava. Proteins placed by automatic annotation (unreviewed entries).

Sub-pathway: CoA from (R)-pantothenate
Step 1 of 5: pantothenate kinase (EC 2.7.1.33). Genes: coaX (EDD35_3996, A0A3N2GY75), coaA (EDD35_3231, A0A3N2GYC0)
  (R)-pantothenate + ATP = (R)-4'-phosphopantothenate + ADP + H(+) [RHEA:16373]
Step 3 of 5: phosphopantothenoylcysteine decarboxylase (EC 4.1.1.36); phosphopantothenate--cysteine ligase (CTP) (EC 6.3.2.5). Genes: coaBC (EDD35_6228, A0A3N2H4F7)
  N-[(R)-4-phosphopantothenoyl]-L-cysteine + H(+) = (R)-4'-phosphopantetheine + CO2 [RHEA:16793]
  (R)-4'-phosphopantothenate + L-cysteine + CTP = N-[(R)-4-phosphopantothenoyl]-L-cysteine + CMP + diphosphate + H(+) [RHEA:19397]
Step 4 of 5: pantetheine-phosphate adenylyltransferase (EC 2.7.7.3). Genes: coaD (EDD35_1864, A0A3N2GTS6)
  (R)-4'-phosphopantetheine + ATP + H(+) = 3'-dephospho-CoA + diphosphate [RHEA:19801]
Step 5 of 5: dephospho-CoA kinase (EC 2.7.1.24). Genes: coaE (EDD35_0471, A0A3N2GNY1)
  3'-dephospho-CoA + ATP = ADP + CoA + H(+) [RHEA:18245]

Pathway: coenzyme A biosynthesis (cofactor biosynthesis) in Amycolatopsis thermoflava.
